Virion - Lassa virus and SFTS virus - Numenius arquata (Eurasian curlew)
KEGG pathway narq03273
Organism: Numenius arquata (Eurasian curlew) (Eukaryotes > Animals > Birds > other Neoaves)
Derived from the reference map by orthology, which does not show that the pathway is active here.
Only part of this genome's gene assignments is listed here.
Class: Genetic Information Processing > Information processing in viruses

## Genes
  DAG1 (141467935): dystroglycan 1 [K06265]
  TFRC (141468209): transferrin receptor [K06503]
  LAMP2 (141464672): lysosomal-associated membrane protein 1/2 [K06528]
  LAMP1 (141465246): lysosomal-associated membrane protein 1/2 [K06528]
  141476476: C-type lectin domain family 4 member L/M [K06563]
  MYH11 (141471630): myosin heavy chain 9/10/11/14 [K10352]
  MYH10 (141473012): myosin heavy chain 9/10/11/14 [K10352]
  MYH9 (141474767): myosin heavy chain 9/10/11/14 [K10352]
  PCDH11X (141464556): protocadherin delta 1 [K16498]
  PCDH7 (141464622): protocadherin delta 1 [K16498]
  PCDH20 (141466144): protocadherin delta 1 [K16498]
  PCDH1 (141470300): protocadherin delta 1 [K16498]
  PCDH9 (141470611): protocadherin delta 1 [K16498]
